Organism: Comamonas thiooxydans CNB-1, genome GCF_000093145.3 (Betaproteobacteria); 5 of 5 orthologous groups of one pathway present.

- GcvP1, Glycine cleavage system protein P (pyridoxal-binding), N-terminal domain (COG0403; EC 1.4.4.2): CTCNB1_RS11195 (WP_012838237.1, 967 aa)
- GcvP2, Glycine cleavage system protein P (pyridoxal-binding), C-terminal domain (COG1003; EC 1.4.4.2): CTCNB1_RS11195 (WP_012838237.1, 967 aa)
- GcvT, Glycine cleavage system protein T (aminomethyltransferase) (COG0404; EC 2.1.2.10): CTCNB1_RS11210 (WP_012838240.1, 378 aa)
- GcvH, Glycine cleavage system protein H (lipoate-binding) (COG0509): CTCNB1_RS11205 (WP_012838239.1, 124 aa)
- Lpd, Dihydrolipoyl dehydrogenase (COG1249; EC 1.8.1.4): CTCNB1_RS00400 (WP_012836592.1, 454 aa), CTCNB1_RS11015 (WP_012838212.1, 475 aa), CTCNB1_RS11595 (WP_012838311.1, 612 aa)

Pathway or system: Glycine cleavage.
